Central Metabolism in Sulfitobacter noctilucicola NB 77
Subsystem of EMBL GEMs Sulfitobacter noctilucicola NB 77, a genome-scale metabolic model of Sulfitobacter noctilucicola NB 77. It holds 4 reactions and 6 genes.
The model file names no subsystems; reactions are grouped by the subsystem or pathway that their identifiers have in BiGG, VMH, KEGG or MetaCyc, so a group may be only a fragment of its pathway.

reaction | equation | compartment | EC | gene rule | PMID
Glycerol-3-phosphate dehydrogenase (FAD) | FAD + Glycerol 3-phosphate -> Dihydroxyacetone phosphate + FADH2 | cytosol | 1.1.99.5 | WP_025054272.1 or WP_025054476.1 | -
Inositol 2-dehydrogenase | Myo-Inositol + NAD+ -> H+ + NADH + 2-Inosose | cytosol | 1.1.1.18 | WP_025055913.1 | -
3-oxoacid CoA-transferase (Succinyl-CoA: acetoacetate) | Acetoacetate + Succinyl-CoA -> Acetoacetyl-CoA + Succinate | cytosol | 2.8.3.5 | WP_025056222.1 or WP_025056225.1 or (WP_025056222.1 and WP_025056225.1) | -
Pyruvate,phosphate dikinase. | ATP + Phosphate + Pyruvate -> AMP + H+ + Phosphoenolpyruvate + Diphosphate | cytosol | 2.7.9.1 | WP_025056894.1 | -